Regulation of TP53 Activity

Organism: Dictyostelium discoideum
Source: Reactome R-DDI-5633007; GO: regulation of signal transduction by p53 class mediator (GO:1901796)

Inferred computationally, by protein orthology, from the curated human pathway; names of forms and residue numbers follow that pathway's proteins.

PMID: 23825024, 20457558, 19450511, 25641576

Parent pathway: Transcriptional Regulation by TP53
Sub-pathways:
- Regulation of TP53 Activity through Acetylation
- Regulation of TP53 Activity through Phosphorylation
- Regulation of TP53 Activity through Methylation
- Regulation of TP53 Expression and Degradation

Members (sub-pathways included) (25): DDB_G0267588, DDB_G0272638, DDB_G0280377, DDB_G0285095, DDB_G0286115, DDB_G0286481, DDB_G0288795, DDB_G0292190, PIPkinA, atr1, casK, csnk2b, dyrk2, fhkD, lst8, nek4, pdkA, piaA, pinA, pkbA, ripA, rpkA, spt16, ssrp1, tor